MapMan bin: RNA processing > organelle machinery > RNA modification > C-to-U RNA editing > PPR-type RNA editing factor activities > RNA editing factor (OTP87)
Species: Chenopodium quinoa
Database: MapMan bin assignment (MapMan store resource 546)
Identifier: 16.6.2.2.4.28
Parent bin: RNA processing > organelle machinery > RNA modification > C-to-U RNA editing > PPR-type RNA editing factor activities

Genes assigned to this bin (3):
- aur62024410-ra
- aur62026004-ra
- aur62021693-ra
